Proteasomal Pup-dependent pathway in Paeniglutamicibacter gangotriensis Lz1y

Class: Protein degradation. Proteins placed by automatic annotation (unreviewed entries).

Other members. Genes: prcB (ADIAG_04040, M7MNJ3), pup (ADIAG_04039, M7MNT7), pafA (ADIAG_04042, M7NDM7)
